CRYGD: predicted functional interactions
Reactome functional interaction network. Organism: Homo sapiens.

- CRYGD has a predicted functional interaction (classifier score) with CRYGC (0.93).